Organism: Oryza sativa Kitaake
Source: MapMan bin assignment (PLAZA 5.0)

5'-end capping (6):
OsKitaake12g063000, OsKitaake02g244600, OsKitaake11g074900, OsKitaake03g175600, OsKitaake02g356500, OsKitaake08g054200

Messenger ribonucleoparticle (mRNP) export (32):
OsKitaake03g130100, OsKitaake09g085300, OsKitaake01g447600, OsKitaake02g345800, OsKitaake07g083500, OsKitaake12g000300, OsKitaake03g134500, OsKitaake02g396100, OsKitaake01g204600, OsKitaake10g081200, OsKitaake09g041100, OsKitaake01g391400, OsKitaake03g009900, OsKitaake08g039800, OsKitaake08g134800, OsKitaake01g204700, OsKitaake08g159000, OsKitaake07g277600, OsKitaake01g088000, OsKitaake05g189001, OsKitaake02g231500, OsKitaake02g263300, OsKitaake06g104400, OsKitaake03g178100, OsKitaake05g268700,
OsKitaake07g231500, OsKitaake05g054200, OsKitaake01g122900, OsKitaake09g072300, OsKitaake04g304600, OsKitaake03g045600, OsKitaake07g250800

Organelle machinery (151):
OsKitaake02g321100, OsKitaake11g118400, OsKitaake02g198800, OsKitaake01g237800, OsKitaake04g162000, OsKitaake01g317500, OsKitaake03g418100, OsKitaake11g085200, OsKitaake07g212600, OsKitaake01g376200, OsKitaake08g147900, OsKitaake08g025800, OsKitaake06g239700, OsKitaake12g051000, OsKitaake09g198200, OsKitaake10g189000, OsKitaake08g025700, OsKitaake02g096700, OsKitaake02g358500, OsKitaake11g182600, OsKitaake03g312400, OsKitaake12g002000, OsKitaake05g094500, OsKitaake07g010200, OsKitaake03g176100,
OsKitaake07g210900, OsKitaake06g007000, OsKitaake02g286800, OsKitaake05g113000, OsKitaake08g208800, OsKitaake02g327400, OsKitaake03g152800, OsKitaake02g055800, OsKitaake03g240000, OsKitaake11g000048, OsKitaake02g030800, OsKitaake07g267900, OsKitaake02g129100, OsKitaake03g309800, OsKitaake04g158700, OsKitaake04g028300, OsKitaake01g225600, OsKitaake01g276700, OsKitaake01g226400, OsKitaake04g195700, OsKitaake08g050400, OsKitaake04g008600, OsKitaake01g372000, OsKitaake10g087900, OsKitaake09g175600,
OsKitaake04g177900, OsKitaake01g447500, OsKitaake08g247200, OsKitaake05g159900, OsKitaake02g117400, OsKitaake01g054200, OsKitaake05g272700, OsKitaake05g240400, OsKitaake01g178100, OsKitaake12g208500, OsKitaake07g181800, OsKitaake01g209800, OsKitaake06g088600, OsKitaake12g104600, OsKitaake11g147700, OsKitaake01g395500, OsKitaake01g127800, OsKitaake09g175800, OsKitaake07g076500, OsKitaake07g239900, OsKitaake01g379900, OsKitaake10g073200, OsKitaake03g195700, OsKitaake08g215700, OsKitaake06g010600,
OsKitaake02g249000, OsKitaake03g408300, OsKitaake01g318500, OsKitaake01g050000, OsKitaake07g182300, OsKitaake08g056600, OsKitaake01g201300, OsKitaake07g219700, OsKitaake11g044800, OsKitaake06g224400, OsKitaake12g046500, OsKitaake12g047200, OsKitaake03g269800, OsKitaake07g181300, OsKitaake06g154200, OsKitaake02g347900, OsKitaake08g129300, OsKitaake05g072800, OsKitaake09g159100, OsKitaake05g175900, OsKitaake03g399100, OsKitaake07g059500, OsKitaake03g373100, OsKitaake01g069400, OsKitaake07g038200,
OsKitaake03g362300, OsKitaake08g112900, OsKitaake04g136400, OsKitaake01g480000, OsKitaake01g136700, OsKitaake02g213000, OsKitaake11g178400, OsKitaake12g108000, OsKitaake09g013000, OsKitaake10g054300, OsKitaake06g149300, OsKitaake02g096500, OsKitaake07g031000, OsKitaake03g383200, OsKitaake01g262500, OsKitaake05g033200, OsKitaake10g176300, OsKitaake10g113600, OsKitaake01g022400, OsKitaake06g060000, OsKitaake05g155900, OsKitaake02g147500, OsKitaake08g175100, OsKitaake03g366300, OsKitaake07g072500,
OsKitaake04g250700, OsKitaake03g089400, OsKitaake11g074500, OsKitaake01g288500, OsKitaake05g251500, OsKitaake07g046000, OsKitaake09g202100, OsKitaake07g271300, OsKitaake12g137800, OsKitaake01g179000, OsKitaake04g250000, OsKitaake05g110900, OsKitaake01g399400, OsKitaake03g420800, OsKitaake03g058500, OsKitaake04g178100, OsKitaake06g265300, OsKitaake04g243400, OsKitaake07g109500, OsKitaake01g151000, OsKitaake06g160800, OsKitaake08g059300, OsKitaake09g097700, OsKitaake05g269900, OsKitaake02g300300,
OsKitaake11g222500

Pre-mRNA splicing (167):
OsKitaake01g038900, OsKitaake01g069200, OsKitaake01g088900, OsKitaake01g105400, OsKitaake01g109300, OsKitaake01g116800, OsKitaake01g117700, OsKitaake01g148100, OsKitaake01g150700, OsKitaake01g192400, OsKitaake01g194900, OsKitaake01g204600, OsKitaake01g204700, OsKitaake01g232200, OsKitaake01g245000, OsKitaake01g273000, OsKitaake01g283200, OsKitaake01g405900, OsKitaake01g411900, OsKitaake01g443200, OsKitaake02g002300, OsKitaake02g004300, OsKitaake02g006200, OsKitaake02g018500, OsKitaake02g022000,
OsKitaake02g030600, OsKitaake02g032100, OsKitaake02g034600, OsKitaake02g036700, OsKitaake02g037900, OsKitaake02g063000, OsKitaake02g101100, OsKitaake02g105300, OsKitaake02g109900, OsKitaake02g117300, OsKitaake02g161500, OsKitaake02g169600, OsKitaake02g183000, OsKitaake02g208200, OsKitaake02g225200, OsKitaake02g236700, OsKitaake02g239200, OsKitaake02g243200, OsKitaake02g319000, OsKitaake02g320400, OsKitaake02g341100, OsKitaake02g362400, OsKitaake02g392800, OsKitaake03g084500, OsKitaake03g087400,
OsKitaake03g105800, OsKitaake03g106100, OsKitaake03g114200, OsKitaake03g118500, OsKitaake03g120000, OsKitaake03g136500, OsKitaake03g145800, OsKitaake03g155600, OsKitaake03g163800, OsKitaake03g171600, OsKitaake03g173900, OsKitaake03g180700, OsKitaake03g181001, OsKitaake03g187400, OsKitaake03g194700, OsKitaake03g195900, OsKitaake03g200600, OsKitaake03g207000, OsKitaake03g214000, OsKitaake03g309500, OsKitaake03g310600, OsKitaake03g315900, OsKitaake03g321400, OsKitaake03g334100, OsKitaake03g387200,
OsKitaake03g402300, OsKitaake03g410500, OsKitaake03g418800, OsKitaake04g008800, OsKitaake04g085600, OsKitaake04g086300, OsKitaake04g104200, OsKitaake04g106400, OsKitaake04g144500, OsKitaake04g162600, OsKitaake04g194800, OsKitaake04g219800, OsKitaake04g284900, OsKitaake04g297300, OsKitaake04g297500, OsKitaake05g015400, OsKitaake05g041900, OsKitaake05g047400, OsKitaake05g047900, OsKitaake05g098700, OsKitaake05g110500, OsKitaake05g134000, OsKitaake05g135600, OsKitaake05g147500, OsKitaake05g148000,
OsKitaake05g179200, OsKitaake05g263800, OsKitaake05g286700, OsKitaake06g017100, OsKitaake06g034100, OsKitaake06g048101, OsKitaake06g050000, OsKitaake06g061600, OsKitaake06g064900, OsKitaake06g081100, OsKitaake06g093000, OsKitaake06g112400, OsKitaake06g171700, OsKitaake06g209600, OsKitaake06g237100, OsKitaake06g279000, OsKitaake07g029500, OsKitaake07g045100, OsKitaake07g065800, OsKitaake07g101600, OsKitaake07g129900, OsKitaake07g155900, OsKitaake07g224900, OsKitaake07g240900, OsKitaake07g249700,
OsKitaake07g270500, OsKitaake08g007400, OsKitaake08g019500, OsKitaake08g035100, OsKitaake08g035700, OsKitaake08g039700, OsKitaake08g052700, OsKitaake08g053000, OsKitaake08g099500, OsKitaake08g118000, OsKitaake08g137200, OsKitaake08g152700, OsKitaake08g164200, OsKitaake08g169600, OsKitaake08g238800, OsKitaake09g019200, OsKitaake09g095000, OsKitaake09g148400, OsKitaake09g162900, OsKitaake09g171900, OsKitaake09g172000, OsKitaake09g188800, OsKitaake10g007400, OsKitaake10g011000, OsKitaake10g056750,
OsKitaake10g119500, OsKitaake10g126200, OsKitaake10g137100, OsKitaake10g138200, OsKitaake10g147300, OsKitaake11g030100, OsKitaake11g106300, OsKitaake11g139500, OsKitaake11g208500, OsKitaake11g220200, OsKitaake11g233700, OsKitaake11g243100, OsKitaake12g034400, OsKitaake12g037900, OsKitaake12g184700, OsKitaake12g212300, OsKitaake12g228000

3'-end (37):
OsKitaake02g339900 OsKitaake03g107100 OsKitaake12g049600 OsKitaake11g052700 OsKitaake09g206200 OsKitaake08g194600 OsKitaake04g055600 OsKitaake07g284500 OsKitaake01g289000 OsKitaake03g418300 OsKitaake08g144200 OsKitaake08g056300 OsKitaake03g133300 OsKitaake04g241200 OsKitaake09g137500 OsKitaake02g097000 OsKitaake01g064100 OsKitaake10g106600 OsKitaake06g252400 OsKitaake09g203100 OsKitaake06g135000 OsKitaake03g107200 OsKitaake05g224700 OsKitaake01g473500 OsKitaake02g090800
OsKitaake06g082200 OsKitaake01g002800 OsKitaake11g048050 OsKitaake03g155200 OsKitaake06g186700 OsKitaake07g280500 OsKitaake03g343000 OsKitaake01g294100 OsKitaake09g090800 OsKitaake12g184400 OsKitaake03g321200 OsKitaake04g313900

Surveillance (63):
OsKitaake01g011100, OsKitaake01g049000, OsKitaake01g077200, OsKitaake01g118600, OsKitaake01g268900, OsKitaake01g275200, OsKitaake01g339700, OsKitaake01g417100, OsKitaake01g419400, OsKitaake01g430500, OsKitaake02g048000, OsKitaake02g131700, OsKitaake02g132000, OsKitaake02g186300, OsKitaake02g203800, OsKitaake02g264600, OsKitaake02g314900, OsKitaake02g337800, OsKitaake02g357600, OsKitaake02g374600, OsKitaake02g382300, OsKitaake03g002600, OsKitaake03g025000, OsKitaake03g045300, OsKitaake03g052300,
OsKitaake03g274600, OsKitaake03g329600, OsKitaake03g372700, OsKitaake03g405900, OsKitaake03g411300, OsKitaake03g419300, OsKitaake04g160800, OsKitaake04g198800, OsKitaake04g206700, OsKitaake04g246500, OsKitaake04g309800, OsKitaake05g149400, OsKitaake05g168500, OsKitaake05g212600, OsKitaake05g263600, OsKitaake06g126400, OsKitaake06g163400, OsKitaake06g226600, OsKitaake07g089700, OsKitaake07g159300, OsKitaake08g012300, OsKitaake09g020700, OsKitaake10g094000, OsKitaake10g110200, OsKitaake10g151100,
OsKitaake10g181700, OsKitaake10g187800, OsKitaake11g000016, OsKitaake11g036900, OsKitaake11g038200, OsKitaake11g052800, OsKitaake11g113000, OsKitaake11g222100, OsKitaake12g001800, OsKitaake12g001940, OsKitaake12g042900, OsKitaake12g095100, OsKitaake12g103300

Modification (98):
OsKitaake01g028600, OsKitaake01g067300, OsKitaake01g119400, OsKitaake01g154300, OsKitaake01g178000, OsKitaake01g231400, OsKitaake01g279500, OsKitaake01g342800, OsKitaake01g433800, OsKitaake01g433900, OsKitaake02g053200, OsKitaake02g136400, OsKitaake02g136800, OsKitaake02g137332, OsKitaake02g137700, OsKitaake02g184300, OsKitaake02g191200, OsKitaake02g207200, OsKitaake02g239850, OsKitaake02g280900, OsKitaake02g283400, OsKitaake02g316800, OsKitaake02g335100, OsKitaake02g343000, OsKitaake02g373300,
OsKitaake03g001200, OsKitaake03g011200, OsKitaake03g034900, OsKitaake03g038800, OsKitaake03g045801, OsKitaake03g078100, OsKitaake03g138300, OsKitaake03g156800, OsKitaake03g160000, OsKitaake03g171500, OsKitaake03g198400, OsKitaake03g230201, OsKitaake03g336600, OsKitaake03g337800, OsKitaake03g366400, OsKitaake03g403200, OsKitaake04g002000, OsKitaake04g006000, OsKitaake04g008100, OsKitaake04g012200, OsKitaake04g061100, OsKitaake04g075800, OsKitaake04g134700, OsKitaake04g205800, OsKitaake04g224900,
OsKitaake04g255300, OsKitaake04g314200, OsKitaake05g004500, OsKitaake05g006500, OsKitaake05g063600, OsKitaake05g095900, OsKitaake05g154700, OsKitaake05g221500, OsKitaake05g240100, OsKitaake06g026200, OsKitaake06g093500, OsKitaake06g155200, OsKitaake06g243000, OsKitaake06g274100, OsKitaake06g280400, OsKitaake06g284100, OsKitaake07g047600, OsKitaake07g135000, OsKitaake07g234500, OsKitaake07g238800, OsKitaake07g239000, OsKitaake07g260200, OsKitaake08g046700, OsKitaake08g071400, OsKitaake08g163300,
OsKitaake08g191100, OsKitaake08g215600, OsKitaake08g225300, OsKitaake08g246300, OsKitaake09g003100, OsKitaake09g011400, OsKitaake09g107000, OsKitaake09g134600, OsKitaake09g179300, OsKitaake09g179500, OsKitaake10g069100, OsKitaake10g100900, OsKitaake10g116400, OsKitaake10g143900, OsKitaake11g162400, OsKitaake11g170600, OsKitaake12g051400, OsKitaake12g063800, OsKitaake12g130100, OsKitaake12g176300, OsKitaake12g194400, OsKitaake12g206200, OsKitaakeM051002

Ribonuclease activities (20):
OsKitaake01g487100, OsKitaake01g093200, OsKitaake05g092200, OsKitaake01g194300, OsKitaake11g045600, OsKitaake03g051800, OsKitaake04g130500, OsKitaake03g329200, OsKitaake09g182700, OsKitaake01g199100, OsKitaake05g194900, OsKitaake11g231500, OsKitaake07g243400, OsKitaake12g054000, OsKitaake12g000700, OsKitaake09g142600, OsKitaake02g121200, OsKitaake02g088100, OsKitaake04g066900, OsKitaake04g321700

Chaperone activities (5):
OsKitaake02g016800, OsKitaake02g243000, OsKitaake04g184300, OsKitaake07g057100, OsKitaake08g020700

MRNA sequestration (28):
OsKitaake01g066300 OsKitaake01g317900 OsKitaake02g026300 OsKitaake02g177300 OsKitaake02g190600 OsKitaake02g214300 OsKitaake03g058000 OsKitaake03g218500 OsKitaake03g234500 OsKitaake03g302300 OsKitaake04g097100 OsKitaake04g114600 OsKitaake04g148300 OsKitaake04g193600 OsKitaake04g269600 OsKitaake05g021300 OsKitaake05g064000 OsKitaake05g233400 OsKitaake07g162200 OsKitaake07g195000 OsKitaake07g220200 OsKitaake07g229200 OsKitaake07g266500 OsKitaake08g058000 OsKitaake08g215800
OsKitaake09g129300 OsKitaake11g200800 OsKitaake12g146400

MRNA silencing (34):
OsKitaake01g143800, OsKitaake01g192900, OsKitaake01g341800, OsKitaake01g376300, OsKitaake01g398000, OsKitaake01g398150, OsKitaake02g017800, OsKitaake02g039800, OsKitaake02g268900, OsKitaake02g283000, OsKitaake02g342000, OsKitaake02g396600, OsKitaake03g019000, OsKitaake03g067800, OsKitaake04g193100, OsKitaake04g228300, OsKitaake04g288100, OsKitaake05g108200, OsKitaake05g149700, OsKitaake05g212900, OsKitaake05g247800, OsKitaake05g248400, OsKitaake06g080500, OsKitaake06g160700, OsKitaake06g203700,
OsKitaake06g268500, OsKitaake06g292000, OsKitaake07g042900, OsKitaake07g077500, OsKitaake08g213100, OsKitaake09g099600, OsKitaake10g044200, OsKitaake11g003700, OsKitaake12g007600

MapMan bin: RNA processing
Identifier: 16
Child terms with annotated genes: RNA processing > RNA 5'-end capping (6); RNA processing > messenger ribonucleoparticle (mRNP) export (32); RNA processing > organelle machinery (151); RNA processing > pre-mRNA splicing (167); RNA processing > RNA 3'-end processing (37); RNA processing > RNA surveillance (63); RNA processing > RNA modification (98); RNA processing > ribonuclease activities (20); RNA processing > RNA chaperone activities (5); RNA processing > mRNA sequestration (28); RNA processing > mRNA silencing (34)
